A KEGG organism pathway
Organism: Piscinibacterium candidicorallinum (Prokaryotes > Bacteria > Betaproteobacteria > Piscinibacterium)
Derived from the reference map by orthology, which does not show that the pathway is active here.
Only part of this genome's gene assignments is listed here.

## Reaction sequence 1
Step 1: Pyruvate => (S)-2-Acetolactate. (S)-2-Acetolactate + CO2 <=> 2 Pyruvate (R00226, EC 2.2.1.6). Catalysed by acetolactate synthase I/II/III large subunit: ACMDW7_10785; acetolactate synthase I/III small subunit: ilvN (ACMDW7_10780).
Step 2: (S)-2-Acetolactate <=> 3-Hydroxy-3-methyl-2-oxobutanoic acid (R05071, EC 1.1.1.86). Catalysed by ketol-acid reductoisomerase: ilvC (ACMDW7_10775).
Step 3: 3-Hydroxy-3-methyl-2-oxobutanoic acid <=> (R)-2,3-Dihydroxy-3-methylbutanoate. (R)-2,3-Dihydroxy-3-methylbutanoate + NADP+ <=> 3-Hydroxy-3-methyl-2-oxobutanoic acid + NADPH + H+ (R04440, EC 1.1.1.86). Catalysed by ketol-acid reductoisomerase: ilvC.
* Alternative to steps 2-3: (S)-2-Acetolactate => (R)-2,3-Dihydroxy-3-methylbutanoate. (R)-2,3-Dihydroxy-3-methylbutanoate + NADP+ <=> (S)-2-Acetolactate + NADPH + H+ (R04439, EC 1.1.1.86). Catalysed by ketol-acid reductoisomerase: ilvC.
Step 4: (R)-2,3-Dihydroxy-3-methylbutanoate => 3-Methyl-2-oxobutanoic acid. (R)-2,3-Dihydroxy-3-methylbutanoate <=> 3-Methyl-2-oxobutanoic acid + H2O (R04441, EC 4.2.1.9). Catalysed by dihydroxy-acid dehydratase: ilvD (ACMDW7_05915).
Step 5: 3-Methyl-2-oxobutanoic acid => L-Valine. L-Valine + 2-Oxoglutarate <=> 3-Methyl-2-oxobutanoic acid + L-Glutamate (R01214, EC 2.6.1.42). Catalysed by branched-chain amino acid aminotransferase: ACMDW7_12045.
Step 6: New starting compound: 2-Oxobutanoate => (S)-2-Aceto-2-hydroxybutanoate. Pyruvate + 2-Oxobutanoate <=> (S)-2-Aceto-2-hydroxybutanoate + CO2 (R08648, EC 2.2.1.6). Catalysed by acetolactate synthase I/II/III large subunit: ACMDW7_10785; acetolactate synthase I/III small subunit: ilvN.
Step 7: (S)-2-Aceto-2-hydroxybutanoate <=> (R)-3-Hydroxy-3-methyl-2-oxopentanoate (R05069, EC 1.1.1.86). Catalysed by ketol-acid reductoisomerase: ilvC.
Step 8: (R)-3-Hydroxy-3-methyl-2-oxopentanoate <=> (R)-2,3-Dihydroxy-3-methylpentanoate. (R)-2,3-Dihydroxy-3-methylpentanoate + NADP+ <=> (R)-3-Hydroxy-3-methyl-2-oxopentanoate + NADPH + H+ (R05068, EC 1.1.1.86). Catalysed by ketol-acid reductoisomerase: ilvC.
Step 9: (R)-2,3-Dihydroxy-3-methylpentanoate => (S)-3-Methyl-2-oxopentanoic acid. (R)-2,3-Dihydroxy-3-methylpentanoate <=> (S)-3-Methyl-2-oxopentanoic acid + H2O (R05070, EC 4.2.1.9). Catalysed by dihydroxy-acid dehydratase: ilvD.
Step 10: (S)-3-Methyl-2-oxopentanoic acid => L-Isoleucine. L-Isoleucine + 2-Oxoglutarate <=> (S)-3-Methyl-2-oxopentanoic acid + L-Glutamate (R02199, EC 2.6.1.42). Catalysed by branched-chain amino acid aminotransferase: ACMDW7_12045.

## Reaction sequence 2 (genes listed for only part of it)
Step 1: 3-Methyl-2-oxobutanoic acid + Acetyl-CoA => alpha-Isopropylmalate. Reaction R01213.
Step 2: alpha-Isopropylmalate <=> (2R,3S)-3-Isopropylmalate. alpha-Isopropylmalate <=> 2-Isopropylmaleate + H2O (R03968, EC 4.2.1.33). Catalysed by 3-isopropylmalate/(R)-2-methylmalate dehydratase large subunit: leuC (ACMDW7_11155); 3-isopropylmalate/(R)-2-methylmalate dehydratase small subunit: leuD (ACMDW7_11150). Then: (2R,3S)-3-Isopropylmalate <=> 2-Isopropylmaleate + H2O (R04001, EC 4.2.1.33). Catalysed by 3-isopropylmalate/(R)-2-methylmalate dehydratase large subunit: leuC; 3-isopropylmalate/(R)-2-methylmalate dehydratase small subunit: leuD.
Step 3: (2R,3S)-3-Isopropylmalate => 4-Methyl-2-oxopentanoate. (2R,3S)-3-Isopropylmalate + NAD+ <=> (2S)-2-Isopropyl-3-oxosuccinate + NADH + H+ (R04426, EC 1.1.1.85). Catalysed by 3-isopropylmalate dehydrogenase: leuB (ACMDW7_11145). Then: 4-Methyl-2-oxopentanoate + CO2 <=> (2S)-2-Isopropyl-3-oxosuccinate (R01652). Non-enzymatic.

## Reaction sequence 3 (genes listed for only part of it)
Step 1: Pyruvate => (R)-2-Methylmalate. Reaction R07399.
Step 2: (R)-2-Methylmalate => 2-Methylmaleate. (R)-2-Methylmalate <=> 2-Methylmaleate + H2O (R03896, EC 4.2.1.35). Catalysed by 3-isopropylmalate/(R)-2-methylmalate dehydratase large subunit: leuC; 3-isopropylmalate/(R)-2-methylmalate dehydratase small subunit: leuD.
Step 3: 2-Methylmaleate => D-erythro-3-Methylmalate. 2-Methylmaleate + H2O <=> D-erythro-3-Methylmalate (R03898, EC 4.2.1.35). Catalysed by 3-isopropylmalate/(R)-2-methylmalate dehydratase large subunit: leuC; 3-isopropylmalate/(R)-2-methylmalate dehydratase small subunit: leuD.
Step 4: D-erythro-3-Methylmalate => 2-Oxobutanoate. 2-Oxobutanoate + CO2 + NADH + H+ <=> D-erythro-3-Methylmalate + NAD+ (R00994, EC 1.1.1.85). Catalysed by 3-isopropylmalate dehydrogenase: leuB.

## Further reactions
* L-Leucine <=> 4-Methyl-2-oxopentanoate. L-Leucine + 2-Oxoglutarate <=> 4-Methyl-2-oxopentanoate + L-Glutamate (R01090, EC 2.6.1.42). Catalysed by branched-chain amino acid aminotransferase: ACMDW7_12045.

The pathway described above: Valine, leucine and isoleucine biosynthesis - Piscinibacterium candidicorallinum
KEGG pathway pcaz00290
Class: Metabolism > Amino acid metabolism

## Modules complete in this genome
* Valine/isoleucine biosynthesis, pyruvate => valine / 2-oxobutanoate => isoleucine (M00019)
* Isoleucine biosynthesis, threonine => 2-oxobutanoate => isoleucine (M00570)
* Leucine biosynthesis, 2-oxoisovalerate => 2-oxoisocaproate (M00432)
